Regulon: GSVIVG01025269001 targets (part 1 of 2)
Species: Vitis vinifera
Database: PlantRegMap
Method: promoter scan with the factor's binding motif, no further support

Genes with the motif in their promoter (2390):
GSVIVG01019755001, GSVIVG01019890001, GSVIVG01021944001, GSVIVG01010102001, GSVIVG01034389001, GSVIVG01008433001, GSVIVG01021438001, GSVIVG01010210001, GSVIVG01011201001, GSVIVG01020196001, GSVIVG01030166001, GSVIVG01011751001, GSVIVG01006045001, GSVIVG01017373001, GSVIVG01008310001, GSVIVG01027572001, GSVIVG01029157001, GSVIVG01025519001, GSVIVG01032778001, GSVIVG01017793001, GSVIVG01028110001, GSVIVG01029459001, GSVIVG01008720001, GSVIVG01030245001, GSVIVG01030213001,
GSVIVG01014413001, GSVIVG01025945001, GSVIVG01024127001, GSVIVG01019560001, GSVIVG01014592001, GSVIVG01036551001, GSVIVG01021332001, GSVIVG01026868001, GSVIVG01027967001, GSVIVG01016587001, GSVIVG01010073001, GSVIVG01037395001, GSVIVG01000871001, GSVIVG01038655001, GSVIVG01034350001, GSVIVG01028632001, GSVIVG01011351001, GSVIVG01000481001, GSVIVG01020139001, GSVIVG01003968001, GSVIVG01001116001, GSVIVG01003093001, GSVIVG01030891001, GSVIVG01024630001, GSVIVG01011639001,
GSVIVG01020584001, GSVIVG01018462001, GSVIVG01006508001, GSVIVG01031164001, GSVIVG01032830001, GSVIVG01004776001, GSVIVG01037337001, GSVIVG01021255001, GSVIVG01030192001, GSVIVG01008345001, GSVIVG01011610001, GSVIVG01022680001, GSVIVG01014067001, GSVIVG01009299001, GSVIVG01003377001, GSVIVG01035296001, GSVIVG01015704001, GSVIVG01014402001, GSVIVG01010498001, GSVIVG01018796001, GSVIVG01030116001, GSVIVG01029303001, GSVIVG01031578001, GSVIVG01014611001, GSVIVG01028082001,
GSVIVG01015159001, GSVIVG01011881001, GSVIVG01009503001, GSVIVG01014205001, GSVIVG01029835001, GSVIVG01035543001, GSVIVG01000426001, GSVIVG01020511001, GSVIVG01000891001, GSVIVG01035697001, GSVIVG01021577001, GSVIVG01011222001, GSVIVG01027432001, GSVIVG01018242001, GSVIVG01034218001, GSVIVG01016421001, GSVIVG01012636001, GSVIVG01037511001, GSVIVG01034143001, GSVIVG01028356001, GSVIVG01032672001, GSVIVG01036145001, GSVIVG01010992001, GSVIVG01013763001, GSVIVG01022524001,
GSVIVG01037221001, GSVIVG01014842001, GSVIVG01019848001, GSVIVG01021048001, GSVIVG01030175001, GSVIVG01028637001, GSVIVG01033033001, GSVIVG01034058001, GSVIVG01009226001, GSVIVG01010584001, GSVIVG01013196001, GSVIVG01011543001, GSVIVG01028169001, GSVIVG01003335001, GSVIVG01032923001, GSVIVG01012808001, GSVIVG01036782001, GSVIVG01015987001, GSVIVG01007064001, GSVIVG01023002001, GSVIVG01009470001, GSVIVG01014284001, GSVIVG01020560001, GSVIVG01033285001, GSVIVG01012906001,
GSVIVG01030445001, GSVIVG01023115001, GSVIVG01013357001, GSVIVG01005212001, GSVIVG01001221001, GSVIVG01033875001, GSVIVG01027419001, GSVIVG01011894001, GSVIVG01013438001, GSVIVG01012652001, GSVIVG01031388001, GSVIVG01008962001, GSVIVG01022735001, GSVIVG01013815001, GSVIVG01028555001, GSVIVG01021975001, GSVIVG01014547001, GSVIVG01016415001, GSVIVG01004003001, GSVIVG01016878001, GSVIVG01012680001, GSVIVG01027942001, GSVIVG01038447001, GSVIVG01015602001, GSVIVG01005676001,
GSVIVG01020165001, GSVIVG01025065001, GSVIVG01003391001, GSVIVG01025893001, GSVIVG01000208001, GSVIVG01003502001, GSVIVG01026784001, GSVIVG01029162001, GSVIVG01031715001, GSVIVG01010139001, GSVIVG01035238001, GSVIVG01031053001, GSVIVG01021812001, GSVIVG01020785001, GSVIVG01021947001, GSVIVG01036405001, GSVIVG01034651001, GSVIVG01036602001, GSVIVG01009889001, GSVIVG01036761001, GSVIVG01031837001, GSVIVG01017968001, GSVIVG01023303001, GSVIVG01032652001, GSVIVG01010127001,
GSVIVG01022100001, GSVIVG01013165001, GSVIVG01023093001, GSVIVG01036663001, GSVIVG01003862001, GSVIVG01020309001, GSVIVG01008817001, GSVIVG01013136001, GSVIVG01037211001, GSVIVG01036668001, GSVIVG01011586001, GSVIVG01022355001, GSVIVG01019917001, GSVIVG01007885001, GSVIVG01035686001, GSVIVG01025263001, GSVIVG01015897001, GSVIVG01021459001, GSVIVG01003372001, GSVIVG01014953001, GSVIVG01001160001, GSVIVG01009074001, GSVIVG01015140001, GSVIVG01026969001, GSVIVG01019085001,
GSVIVG01034155001, GSVIVG01019937001, GSVIVG01012193001, GSVIVG01013785001, GSVIVG01001328001, GSVIVG01004704001, GSVIVG01014690001, GSVIVG01009129001, GSVIVG01009158001, GSVIVG01012777001, GSVIVG01023170001, GSVIVG01001198001, GSVIVG01021561001, GSVIVG01023897001, GSVIVG01023776001, GSVIVG01008928001, GSVIVG01022246001, GSVIVG01017229001, GSVIVG01023068001, GSVIVG01030990001, GSVIVG01033879001, GSVIVG01004814001, GSVIVG01027081001, GSVIVG01011290001, GSVIVG01025289001,
GSVIVG01032313001, GSVIVG01015194001, GSVIVG01021365001, GSVIVG01028934001, GSVIVG01005170001, GSVIVG01014320001, GSVIVG01007838001, GSVIVG01029788001, GSVIVG01001692001, GSVIVG01032360001, GSVIVG01026028001, GSVIVG01011561001, GSVIVG01030417001, GSVIVG01020614001, GSVIVG01025167001, GSVIVG01036042001, GSVIVG01027673001, GSVIVG01031806001, GSVIVG01009070001, GSVIVG01023189001, GSVIVG01036955001, GSVIVG01000252001, GSVIVG01013877001, GSVIVG01036735001, GSVIVG01031242001,
GSVIVG01002880001, GSVIVG01016565001, GSVIVG01016428001, GSVIVG01007964001, GSVIVG01017691001, GSVIVG01033007001, GSVIVG01029967001, GSVIVG01030636001, GSVIVG01014705001, GSVIVG01030777001, GSVIVG01015561001, GSVIVG01029237001, GSVIVG01008529001, GSVIVG01017933001, GSVIVG01018504001, GSVIVG01021428001, GSVIVG01001903001, GSVIVG01003590001, GSVIVG01020434001, GSVIVG01028462001, GSVIVG01024528001, GSVIVG01015239001, GSVIVG01016502001, GSVIVG01009863001, GSVIVG01001075001,
GSVIVG01035866001, GSVIVG01038529001, GSVIVG01007583001, GSVIVG01029383001, GSVIVG01014015001, GSVIVG01031783001, GSVIVG01017031001, GSVIVG01034754001, GSVIVG01027161001, GSVIVG01015139001, GSVIVG01010184001, GSVIVG01011239001, GSVIVG01010341001, GSVIVG01024652001, GSVIVG01023312001, GSVIVG01001473001, GSVIVG01027193001, GSVIVG01010480001, GSVIVG01018982001, GSVIVG01030528001, GSVIVG01038414001, GSVIVG01026213001, GSVIVG01014074001, GSVIVG01033575001, GSVIVG01034993001,
GSVIVG01009880001, GSVIVG01018729001, GSVIVG01022447001, GSVIVG01035109001, GSVIVG01020797001, GSVIVG01006634001, GSVIVG01033293001, GSVIVG01009877001, GSVIVG01002381001, GSVIVG01022489001, GSVIVG01028249001, GSVIVG01018482001, GSVIVG01024224001, GSVIVG01005198001, GSVIVG01029992001, GSVIVG01031953001, GSVIVG01028077001, GSVIVG01032239001, GSVIVG01024292001, GSVIVG01018010001, GSVIVG01037851001, GSVIVG01037718001, GSVIVG01024299001, GSVIVG01027789001, GSVIVG01023517001,
GSVIVG01009982001, GSVIVG01037186001, GSVIVG01037005001, GSVIVG01035401001, GSVIVG01030179001, GSVIVG01005842001, GSVIVG01027873001, GSVIVG01001293001, GSVIVG01004882001, GSVIVG01010486001, GSVIVG01037173001, GSVIVG01025313001, GSVIVG01006109001, GSVIVG01023295001, GSVIVG01030552001, GSVIVG01019478001, GSVIVG01009090001, GSVIVG01014340001, GSVIVG01003648001, GSVIVG01015801001, GSVIVG01015984001, GSVIVG01030615001, GSVIVG01012227001, GSVIVG01036614001, GSVIVG01032785001,
GSVIVG01021596001, GSVIVG01017753001, GSVIVG01038492001, GSVIVG01028009001, GSVIVG01011698001, GSVIVG01031090001, GSVIVG01002274001, GSVIVG01022527001, GSVIVG01037879001, GSVIVG01016970001, GSVIVG01003880001, GSVIVG01027412001, GSVIVG01006280001, GSVIVG01036587001, GSVIVG01016988001, GSVIVG01028815001, GSVIVG01001828001, GSVIVG01024684001, GSVIVG01010382001, GSVIVG01010218001, GSVIVG01033920001, GSVIVG01032312001, GSVIVG01004820001, GSVIVG01008505001, GSVIVG01016762001,
GSVIVG01024497001, GSVIVG01002031001, GSVIVG01029183001, GSVIVG01013557001, GSVIVG01020781001, GSVIVG01018743001, GSVIVG01034756001, GSVIVG01024200001, GSVIVG01018713001, GSVIVG01019603001, GSVIVG01028463001, GSVIVG01002389001, GSVIVG01008417001, GSVIVG01014319001, GSVIVG01010572001, GSVIVG01007670001, GSVIVG01010103001, GSVIVG01022581001, GSVIVG01025364001, GSVIVG01017270001, GSVIVG01011406001, GSVIVG01022872001, GSVIVG01019596001, GSVIVG01005141001, GSVIVG01007344001,
GSVIVG01025591001, GSVIVG01006400001, GSVIVG01019415001, GSVIVG01009805001, GSVIVG01019073001, GSVIVG01029550001, GSVIVG01022505001, GSVIVG01009862001, GSVIVG01028067001, GSVIVG01009606001, GSVIVG01031305001, GSVIVG01027659001, GSVIVG01007891001, GSVIVG01013433001, GSVIVG01038196001, GSVIVG01029861001, GSVIVG01001046001, GSVIVG01021310001, GSVIVG01001872001, GSVIVG01026872001, GSVIVG01006576001, GSVIVG01011475001, GSVIVG01015557001, GSVIVG01023486001, GSVIVG01015125001,
GSVIVG01025825001, GSVIVG01012898001, GSVIVG01027568001, GSVIVG01015050001, GSVIVG01037157001, GSVIVG01016739001, GSVIVG01015851001, GSVIVG01008528001, GSVIVG01010143001, GSVIVG01010752001, GSVIVG01013854001, GSVIVG01025990001, GSVIVG01001544001, GSVIVG01003150001, GSVIVG01008526001, GSVIVG01037717001, GSVIVG01019311001, GSVIVG01011766001, GSVIVG01031776001, GSVIVG01037252001, GSVIVG01008407001, GSVIVG01017996001, GSVIVG01025080001, GSVIVG01015772001, GSVIVG01035038001,
GSVIVG01011084001, GSVIVG01025703001, GSVIVG01007468001, GSVIVG01010101001, GSVIVG01021723001, GSVIVG01009664001, GSVIVG01020231001, GSVIVG01029938001, GSVIVG01028797001, GSVIVG01037855001, GSVIVG01018558001, GSVIVG01001974001, GSVIVG01010565001, GSVIVG01016019001, GSVIVG01017543001, GSVIVG01034854001, GSVIVG01023833001, GSVIVG01005341001, GSVIVG01014395001, GSVIVG01035351001, GSVIVG01028256001, GSVIVG01036464001, GSVIVG01007810001, GSVIVG01033746001, GSVIVG01034874001,
GSVIVG01034224001, GSVIVG01037269001, GSVIVG01019383001, GSVIVG01007116001, GSVIVG01019738001, GSVIVG01034012001, GSVIVG01009701001, GSVIVG01033662001, GSVIVG01014807001, GSVIVG01030554001, GSVIVG01000720001, GSVIVG01030263001, GSVIVG01022227001, GSVIVG01017789001, GSVIVG01008359001, GSVIVG01024578001, GSVIVG01038651001, GSVIVG01031841001, GSVIVG01010528001, GSVIVG01022490001, GSVIVG01034575001, GSVIVG01008633001, GSVIVG01012622001, GSVIVG01035186001, GSVIVG01022378001,
GSVIVG01035587001, GSVIVG01030989001, GSVIVG01025721001, GSVIVG01019267001, GSVIVG01004013001, GSVIVG01001270001, GSVIVG01009904001, GSVIVG01033112001, GSVIVG01011513001, GSVIVG01024586001, GSVIVG01009318001, GSVIVG01018757001, GSVIVG01020760001, GSVIVG01016239001, GSVIVG01037219001, GSVIVG01029044001, GSVIVG01035039001, GSVIVG01010064001, GSVIVG01016790001, GSVIVG01006680001, GSVIVG01013268001, GSVIVG01029257001, GSVIVG01007927001, GSVIVG01028907001, GSVIVG01027997001,
GSVIVG01023439001, GSVIVG01000139001, GSVIVG01017848001, GSVIVG01033486001, GSVIVG01009640001, GSVIVG01029571001, GSVIVG01009308001, GSVIVG01024122001, GSVIVG01012731001, GSVIVG01009930001, GSVIVG01032044001, GSVIVG01026133001, GSVIVG01036002001, GSVIVG01019105001, GSVIVG01036912001, GSVIVG01016255001, GSVIVG01008516001, GSVIVG01025583001, GSVIVG01024303001, GSVIVG01011090001, GSVIVG01025188001, GSVIVG01019597001, GSVIVG01024056001, GSVIVG01033494001, GSVIVG01015890001,
GSVIVG01014346001, GSVIVG01016964001, GSVIVG01032374001, GSVIVG01012968001, GSVIVG01025323001, GSVIVG01008179001, GSVIVG01017365001, GSVIVG01014444001, GSVIVG01028697001, GSVIVG01004064001, GSVIVG01033043001, GSVIVG01021367001, GSVIVG01034189001, GSVIVG01025431001, GSVIVG01015401001, GSVIVG01022543001, GSVIVG01013261001, GSVIVG01016722001, GSVIVG01023767001, GSVIVG01018732001, GSVIVG01007787001, GSVIVG01033830001, GSVIVG01006454001, GSVIVG01006743001, GSVIVG01024377001,
GSVIVG01020549001, GSVIVG01014727001, GSVIVG01007537001, GSVIVG01033271001, GSVIVG01020762001, GSVIVG01005722001, GSVIVG01008074001, GSVIVG01003328001, GSVIVG01026961001, GSVIVG01028542001, GSVIVG01022001001, GSVIVG01038080001, GSVIVG01016705001, GSVIVG01003216001, GSVIVG01025201001, GSVIVG01027604001, GSVIVG01009392001, GSVIVG01028080001, GSVIVG01035298001, GSVIVG01004256001, GSVIVG01024570001, GSVIVG01035030001, GSVIVG01026910001, GSVIVG01018767001, GSVIVG01014151001,
GSVIVG01034308001, GSVIVG01025452001, GSVIVG01038096001, GSVIVG01003859001, GSVIVG01026310001, GSVIVG01021935001, GSVIVG01006627001, GSVIVG01034527001, GSVIVG01028227001, GSVIVG01003114001, GSVIVG01037037001, GSVIVG01015167001, GSVIVG01035092001, GSVIVG01025599001, GSVIVG01021099001, GSVIVG01013924001, GSVIVG01027755001, GSVIVG01007889001, GSVIVG01033531001, GSVIVG01021023001, GSVIVG01025166001, GSVIVG01024070001, GSVIVG01026709001, GSVIVG01009521001, GSVIVG01035166001,
GSVIVG01010280001, GSVIVG01015583001, GSVIVG01028653001, GSVIVG01014217001, GSVIVG01015411001, GSVIVG01009186001, GSVIVG01017010001, GSVIVG01003419001, GSVIVG01029102001, GSVIVG01025226001, GSVIVG01032377001, GSVIVG01022962001, GSVIVG01000819001, GSVIVG01007627001, GSVIVG01028745001, GSVIVG01037538001, GSVIVG01020057001, GSVIVG01014250001, GSVIVG01031111001, GSVIVG01032065001, GSVIVG01018921001, GSVIVG01005138001, GSVIVG01016439001, GSVIVG01026642001, GSVIVG01032619001,
GSVIVG01023842001, GSVIVG01012043001, GSVIVG01003041001, GSVIVG01015861001, GSVIVG01000889001, GSVIVG01020713001, GSVIVG01037473001, GSVIVG01010672001, GSVIVG01035943001, GSVIVG01035319001, GSVIVG01020653001, GSVIVG01034635001, GSVIVG01000943001, GSVIVG01017079001, GSVIVG01020749001, GSVIVG01010775001, GSVIVG01017121001, GSVIVG01014009001, GSVIVG01031732001, GSVIVG01015065001, GSVIVG01023525001, GSVIVG01029122001, GSVIVG01012012001, GSVIVG01015502001, GSVIVG01038503001,
GSVIVG01001843001, GSVIVG01025716001, GSVIVG01022015001, GSVIVG01028586001, GSVIVG01010457001, GSVIVG01017822001, GSVIVG01013916001, GSVIVG01015324001, GSVIVG01001143001, GSVIVG01017142001, GSVIVG01024563001, GSVIVG01008001001, GSVIVG01029059001, GSVIVG01037673001, GSVIVG01016540001, GSVIVG01008590001, GSVIVG01025630001, GSVIVG01027218001, GSVIVG01017832001, GSVIVG01009694001, GSVIVG01037826001, GSVIVG01006655001, GSVIVG01019568001, GSVIVG01017330001, GSVIVG01024045001,
GSVIVG01033401001, GSVIVG01006315001, GSVIVG01026271001, GSVIVG01029525001, GSVIVG01009996001, GSVIVG01008097001, GSVIVG01021209001, GSVIVG01017701001, GSVIVG01030786001, GSVIVG01019586001, GSVIVG01014071001, GSVIVG01018513001, GSVIVG01032761001, GSVIVG01000045001, GSVIVG01021335001, GSVIVG01024293001, GSVIVG01007742001, GSVIVG01030496001, GSVIVG01008036001, GSVIVG01011587001, GSVIVG01013639001, GSVIVG01008708001, GSVIVG01027157001, GSVIVG01001846001, GSVIVG01001693001,
GSVIVG01003900001, GSVIVG01038423001, GSVIVG01030132001, GSVIVG01003846001, GSVIVG01019426001, GSVIVG01011943001, GSVIVG01014832001, GSVIVG01011764001, GSVIVG01014550001, GSVIVG01036548001, GSVIVG01006736001, GSVIVG01019876001, GSVIVG01017683001, GSVIVG01019965001, GSVIVG01016556001, GSVIVG01015042001, GSVIVG01011392001, GSVIVG01009165001, GSVIVG01013689001, GSVIVG01031722001, GSVIVG01011636001, GSVIVG01038717001, GSVIVG01034244001, GSVIVG01030418001, GSVIVG01010980001,
GSVIVG01012555001, GSVIVG01009076001, GSVIVG01024794001, GSVIVG01019548001, GSVIVG01030323001, GSVIVG01018851001, GSVIVG01034552001, GSVIVG01018539001, GSVIVG01018833001, GSVIVG01019402001, GSVIVG01001689001, GSVIVG01022623001, GSVIVG01023118001, GSVIVG01016812001, GSVIVG01027122001, GSVIVG01030311001, GSVIVG01016654001, GSVIVG01015577001, GSVIVG01016810001, GSVIVG01009358001, GSVIVG01019767001, GSVIVG01033645001, GSVIVG01024221001, GSVIVG01021445001, GSVIVG01010538001,
GSVIVG01015499001, GSVIVG01021507001, GSVIVG01016497001, GSVIVG01029112001, GSVIVG01025128001, GSVIVG01003201001, GSVIVG01030516001, GSVIVG01010974001, GSVIVG01036210001, GSVIVG01008756001, GSVIVG01009117001, GSVIVG01017556001, GSVIVG01032389001, GSVIVG01016257001, GSVIVG01036100001, GSVIVG01017611001, GSVIVG01035031001, GSVIVG01038195001, GSVIVG01017632001, GSVIVG01004843001, GSVIVG01024774001, GSVIVG01015256001, GSVIVG01010153001, GSVIVG01018623001, GSVIVG01012112001,
GSVIVG01033603001, GSVIVG01025084001, GSVIVG01012199001, GSVIVG01017856001, GSVIVG01010602001, GSVIVG01012103001, GSVIVG01024776001, GSVIVG01034525001, GSVIVG01031484001, GSVIVG01020095001, GSVIVG01004413001, GSVIVG01022229001, GSVIVG01033667001, GSVIVG01023076001, GSVIVG01035377001, GSVIVG01017003001, GSVIVG01029709001, GSVIVG01012063001, GSVIVG01030696001, GSVIVG01008580001, GSVIVG01022933001, GSVIVG01034114001, GSVIVG01037763001, GSVIVG01019461001, GSVIVG01033228001,
GSVIVG01020616001, GSVIVG01022096001, GSVIVG01015601001, GSVIVG01029833001, GSVIVG01029490001, GSVIVG01020405001, GSVIVG01033836001, GSVIVG01033852001, GSVIVG01023163001, GSVIVG01012244001, GSVIVG01015389001, GSVIVG01026607001, GSVIVG01034755001, GSVIVG01030564001, GSVIVG01010089001, GSVIVG01012829001, GSVIVG01023663001, GSVIVG01014152001, GSVIVG01008343001, GSVIVG01019667001, GSVIVG01011018001, GSVIVG01018210001, GSVIVG01025287001, GSVIVG01007921001, GSVIVG01036904001,
GSVIVG01034022001, GSVIVG01018630001, GSVIVG01035599001, GSVIVG01017493001, GSVIVG01017944001, GSVIVG01035904001, GSVIVG01005450001, GSVIVG01021165001, GSVIVG01019457001, GSVIVG01023065001, GSVIVG01019729001, GSVIVG01032731001, GSVIVG01017525001, GSVIVG01014165001, GSVIVG01019425001, GSVIVG01028433001, GSVIVG01011597001, GSVIVG01017340001, GSVIVG01036918001, GSVIVG01031884001, GSVIVG01031575001, GSVIVG01020752001, GSVIVG01034675001, GSVIVG01034716001, GSVIVG01027680001,
GSVIVG01028449001, GSVIVG01037665001, GSVIVG01022141001, GSVIVG01011378001, GSVIVG01005056001, GSVIVG01024902001, GSVIVG01034467001, GSVIVG01008406001, GSVIVG01004797001, GSVIVG01003645001, GSVIVG01005273001, GSVIVG01012838001, GSVIVG01018739001, GSVIVG01026489001, GSVIVG01001098001, GSVIVG01032057001, GSVIVG01030972001, GSVIVG01001437001, GSVIVG01010429001, GSVIVG01018738001, GSVIVG01034397001, GSVIVG01014584001, GSVIVG01017821001, GSVIVG01035402001, GSVIVG01009686001,
GSVIVG01028321001, GSVIVG01005854001, GSVIVG01038501001, GSVIVG01022078001, GSVIVG01012708001, GSVIVG01005713001, GSVIVG01023023001, GSVIVG01004438001, GSVIVG01008221001, GSVIVG01024138001, GSVIVG01020843001, GSVIVG01018449001, GSVIVG01031390001, GSVIVG01035049001, GSVIVG01022804001, GSVIVG01021954001, GSVIVG01021221001, GSVIVG01038181001, GSVIVG01012443001, GSVIVG01012499001, GSVIVG01035435001, GSVIVG01028578001, GSVIVG01011327001, GSVIVG01013859001, GSVIVG01028245001,
GSVIVG01021069001, GSVIVG01019978001, GSVIVG01029421001, GSVIVG01033338001, GSVIVG01015993001, GSVIVG01027022001, GSVIVG01036151001, GSVIVG01003094001, GSVIVG01000881001, GSVIVG01025548001, GSVIVG01033500001, GSVIVG01003951001, GSVIVG01019921001, GSVIVG01008480001, GSVIVG01014442001, GSVIVG01033665001, GSVIVG01021409001, GSVIVG01015284001, GSVIVG01025052001, GSVIVG01017497001, GSVIVG01007124001, GSVIVG01008843001, GSVIVG01008639001, GSVIVG01026494001, GSVIVG01023641001,
GSVIVG01025389001, GSVIVG01005845001, GSVIVG01029558001, GSVIVG01018226001, GSVIVG01018930001, GSVIVG01023102001, GSVIVG01030452001, GSVIVG01025139001, GSVIVG01022209001, GSVIVG01029470001, GSVIVG01000380001, GSVIVG01005747001, GSVIVG01025756001, GSVIVG01010653001, GSVIVG01032504001, GSVIVG01001061001, GSVIVG01011279001, GSVIVG01009710001, GSVIVG01019432001, GSVIVG01008401001, GSVIVG01006306001, GSVIVG01029451001, GSVIVG01011330001, GSVIVG01011858001, GSVIVG01000748001,
GSVIVG01025290001, GSVIVG01032456001, GSVIVG01011927001, GSVIVG01014790001, GSVIVG01037903001, GSVIVG01030561001, GSVIVG01012218001, GSVIVG01031170001, GSVIVG01036183001, GSVIVG01028636001, GSVIVG01003772001, GSVIVG01019734001, GSVIVG01038073001, GSVIVG01026423001, GSVIVG01033747001, GSVIVG01013307001, GSVIVG01038207001, GSVIVG01029415001, GSVIVG01013771001, GSVIVG01029152001, GSVIVG01007723001, GSVIVG01012376001, GSVIVG01007669001, GSVIVG01018428001, GSVIVG01022245001,
GSVIVG01010326001, GSVIVG01033197001, GSVIVG01011112001, GSVIVG01016962001, GSVIVG01002333001, GSVIVG01034388001, GSVIVG01034245001, GSVIVG01018281001, GSVIVG01009584001, GSVIVG01016126001, GSVIVG01020537001, GSVIVG01030520001, GSVIVG01034628001, GSVIVG01015211001, GSVIVG01011979001, GSVIVG01021352001, GSVIVG01018474001, GSVIVG01030994001, GSVIVG01021035001, GSVIVG01022114001, GSVIVG01030216001, GSVIVG01025594001, GSVIVG01003204001, GSVIVG01027617001, GSVIVG01018009001,
GSVIVG01021298001, GSVIVG01023703001, GSVIVG01006785001, GSVIVG01036257001, GSVIVG01034504001, GSVIVG01028129001, GSVIVG01001281001, GSVIVG01038417001, GSVIVG01025587001, GSVIVG01018278001, GSVIVG01024951001, GSVIVG01026168001, GSVIVG01032300001, GSVIVG01021215001, GSVIVG01034728001, GSVIVG01018296001, GSVIVG01038507001, GSVIVG01034161001, GSVIVG01038750001, GSVIVG01009577001, GSVIVG01005932001, GSVIVG01024531001, GSVIVG01005996001, GSVIVG01007956001, GSVIVG01009214001,
GSVIVG01002342001, GSVIVG01012173001, GSVIVG01022382001, GSVIVG01010003001, GSVIVG01007845001, GSVIVG01006947001, GSVIVG01009160001, GSVIVG01017341001, GSVIVG01014236001, GSVIVG01009354001, GSVIVG01031954001, GSVIVG01021583001, GSVIVG01030581001, GSVIVG01009040001, GSVIVG01020763001, GSVIVG01033620001, GSVIVG01031544001, GSVIVG01026525001, GSVIVG01017990001, GSVIVG01021239001, GSVIVG01008319001, GSVIVG01023934001, GSVIVG01007390001, GSVIVG01015136001, GSVIVG01037833001,
GSVIVG01031292001, GSVIVG01029166001, GSVIVG01007754001, GSVIVG01010347001, GSVIVG01038397001, GSVIVG01030871001, GSVIVG01021389001, GSVIVG01007545001, GSVIVG01017134001, GSVIVG01003140001, GSVIVG01023244001, GSVIVG01034521001, GSVIVG01010526001, GSVIVG01033748001, GSVIVG01033951001, GSVIVG01019262001, GSVIVG01016408001, GSVIVG01032826001, GSVIVG01024199001, GSVIVG01019929001, GSVIVG01019954001, GSVIVG01027481001, GSVIVG01009973001, GSVIVG01015021001, GSVIVG01007985001,
GSVIVG01037889001, GSVIVG01021429001, GSVIVG01003907001, GSVIVG01005822001, GSVIVG01024260001, GSVIVG01000834001, GSVIVG01013529001, GSVIVG01009466001, GSVIVG01024400001, GSVIVG01022124001, GSVIVG01031076001, GSVIVG01026261001, GSVIVG01025708001, GSVIVG01032493001, GSVIVG01012279001, GSVIVG01007911001, GSVIVG01028704001, GSVIVG01026787001, GSVIVG01000437001, GSVIVG01028221001, GSVIVG01016395001, GSVIVG01021001001, GSVIVG01013851001, GSVIVG01036746001, GSVIVG01025284001,
GSVIVG01020758001, GSVIVG01000002001, GSVIVG01001838001, GSVIVG01037650001, GSVIVG01014158001, GSVIVG01007275001, GSVIVG01009976001, GSVIVG01000007001, GSVIVG01030448001, GSVIVG01032756001, GSVIVG01014569001, GSVIVG01038732001, GSVIVG01008200001, GSVIVG01001149001, GSVIVG01033931001, GSVIVG01034252001, GSVIVG01011747001, GSVIVG01018945001, GSVIVG01029347001, GSVIVG01027893001, GSVIVG01033533001, GSVIVG01008218001, GSVIVG01000718001, GSVIVG01033375001, GSVIVG01032864001,
GSVIVG01008402001, GSVIVG01025060001, GSVIVG01027059001, GSVIVG01037549001, GSVIVG01037393001, GSVIVG01034540001, GSVIVG01024315001, GSVIVG01029528001, GSVIVG01003309001, GSVIVG01024409001, GSVIVG01007453001, GSVIVG01008114001, GSVIVG01030396001, GSVIVG01018031001, GSVIVG01008033001, GSVIVG01005074001, GSVIVG01012161001, GSVIVG01016971001, GSVIVG01012343001, GSVIVG01019717001, GSVIVG01025126001, GSVIVG01029567001, GSVIVG01011565001, GSVIVG01021120001, GSVIVG01000646001,
GSVIVG01001162001, GSVIVG01038215001, GSVIVG01009376001, GSVIVG01025291001, GSVIVG01011613001, GSVIVG01025407001, GSVIVG01031336001, GSVIVG01018120001, GSVIVG01017699001, GSVIVG01023196001, GSVIVG01038240001, GSVIVG01026820001, GSVIVG01029481001, GSVIVG01033791001, GSVIVG01003904001, GSVIVG01026873001, GSVIVG01027834001, GSVIVG01021420001, GSVIVG01006751001, GSVIVG01021566001, GSVIVG01020363001, GSVIVG01001852001, GSVIVG01005109001, GSVIVG01015122001, GSVIVG01027903001
